Fatty acid biosynthesis in Cucurbita maxima

Class: Lipid metabolism. Proteins placed by automatic annotation (unreviewed entries).

Member: beta-ketoacyl-[acyl-carrier-protein] synthase III (EC 2.3.1.180). Genes: LOC111468941 (A0A6J1HXJ0), LOC111491081 (A0A6J1K2C4)
  malonyl-[ACP] + acetyl-CoA + H(+) = 3-oxobutanoyl-[ACP] + CO2 + CoA [RHEA:12080]
Member: 3-oxoacyl-[acyl-carrier-protein] reductase (EC 1.1.1.100). Genes: LOC111492034 (A0A6J1KCG7), LOC111496511 (A0A6J1KKC5)
  a (3R)-hydroxyacyl-[ACP] + NADP(+) = a 3-oxoacyl-[ACP] + NADPH + H(+) [RHEA:17397]
Member: very-long-chain 3-oxoacyl-CoA synthase (EC 2.3.1.199). Genes: LOC111467382 (A0A6J1HSB5), LOC111467539 (A0A6J1HUC3), LOC111467383 (A0A6J1HWT8), LOC111469480 (A0A6J1I459), LOC111473602 (A0A6J1ICH6), LOC111473112 (A0A6J1IHM7), LOC111477200 (A0A6J1IIH1), LOC111474480 (A0A6J1IIV7), LOC111477795 (A0A6J1IMH3), LOC111479128 (A0A6J1INL8), LOC111479062 (A0A6J1IWA0), LOC111480380 (A0A6J1IYM8), LOC111485170 (A0A6J1JF17), LOC111484475 (A0A6J1JHS6), LOC111488046 (A0A6J1JLQ7), LOC111489654 (A0A6J1JX73), LOC111492659 (A0A6J1K8J3), LOC111496185 (A0A6J1KQ32), LOC111499896 (A0A6J1KYJ7), LOC111500279 (A0A6J1L3W3)
  a very-long-chain acyl-CoA + malonyl-CoA + H(+) = a very-long-chain 3-oxoacyl-CoA + CO2 + CoA [RHEA:32727]
Member: very-long-chain (3R)-3-hydroxyacyl-CoA dehydratase (EC 4.2.1.134). Genes: LOC111474885 (A0A6J1IEF4), LOC111499642 (A0A6J1KXE0)
  a very-long-chain (3R)-3-hydroxyacyl-CoA = a very-long-chain (2E)-enoyl-CoA + H2O [RHEA:45812]
Other members. Genes: LOC111465633 (A0A6J1HLI3), LOC111479981 (A0A6J1IX78), LOC111483681 (A0A6J1JE18), LOC111489300 (A0A6J1JXZ3), LOC111492956 (A0A6J1K9S9), LOC111493574 (A0A6J1KC47)
